SLC6A6: predicted functional interactions
Reactome functional interaction network. Organism: Homo sapiens.

- SLC6A6 has a predicted functional interaction (classifier score) with SLC6A14 (0.89), SLC6A18 (0.89), SLC6A8 (0.89).